Organism: Alligator mississippiensis. Proteins placed by automatic annotation (unreviewed entries).

Member: alkylglycerone-phosphate synthase (EC 2.5.1.26). Genes: AGPS (Y1Q_0011466, A0A151LZZ3)
  a long chain fatty alcohol + a 1-acylglycerone 3-phosphate = a 1-O-alkylglycerone 3-phosphate + a long-chain fatty acid + H(+) [RHEA:36171]
  1-hexadecanoylglycerone 3-phosphate + a long-chain fatty acid = a 1-acylglycerone 3-phosphate + hexadecanoate [RHEA:40727]
  1-hexadecanoylglycerone 3-phosphate + hexadecan-1-ol = 1-O-hexadecylglycerone 3-phosphate + hexadecanoate + H(+) [RHEA:40659]

Pathway: ether lipid biosynthesis (glycerolipid metabolism) in Alligator mississippiensis.
